# Cop1
Organism: Rattus norvegicus (translated from human by orthology)
Evidence: text mining, prediction, high-throughput screens or automatic expansion of pathway diagrams; not curated as such by hand
Identifier: A0A096UWG1

Text-mined or predicted regulation:
1. Creb1 (Cyclic AMP-responsive element-binding protein 1) induces transcription of Cop1 [ExTRI; PMID 18815134]
2. E2f4 regulates transcription of Cop1 [HTRIdb, PAZAR, DoRothEA confidence D; PMID 17531812]
3. Gata2 (Endothelial transcription factor GATA-2) induces transcription of Cop1 [ExTRI, PAZAR, DoRothEA confidence D; PMID 21145502]
4. Jun (Transcription factor Jun) induces transcription of Cop1 [ExTRI; PMID 21403399]
5. Mta1 induces transcription of Cop1 [ExTRI; PMID 19837670]
6. Transcription factors without a cited paper, each regulates transcription of Cop1: A0A8I5ZMQ8 [ARACNe-GTEx, PAZAR, DoRothEA confidence D]; A6HID6 [JASPAR, ReMap, DoRothEA confidence C]; A6IHU9, Egr1, Ets1, Foxa1, Gata3, Hnf4a, Prdm14, Tfap2c [PAZAR, DoRothEA confidence D]; Nrf1 [ENCODE-proximal]; Setdb1, Snapc4 [ReMap, DoRothEA confidence D]